Pathway: Histidine metabolism - Herbiconiux salviae
KEGG pathway hea00340
Organism: Herbiconiux salviae (Prokaryotes > Bacteria > Actinomycetota > Herbiconiux)
Projected from a reference pathway through KEGG orthologs, so not all of it need apply to this organism.
Class: Metabolism > Amino acid metabolism

## Histidine biosynthesis, PRPP => histidine (module M00026, complete in this genome)
1) 5-Phospho-alpha-D-ribose 1-diphosphate <=> 1-(5-Phospho-D-ribosyl)-ATP. 1-(5-Phospho-D-ribosyl)-ATP + Diphosphate <=> ATP + 5-Phospho-alpha-D-ribose 1-diphosphate (R01071, EC 2.4.2.17). Catalysed by ATP phosphoribosyltransferase: HL652_08080.
2) 1-(5-Phospho-D-ribosyl)-ATP => Phosphoribosyl-AMP. 1-(5-Phospho-D-ribosyl)-ATP + H2O <=> Phosphoribosyl-AMP + Diphosphate (R04035, EC 3.6.1.31). Catalysed by phosphoribosyl-ATP pyrophosphohydrolase: HL652_08085.
3) Phosphoribosyl-AMP => 5-(5-Phospho-D-ribosylaminoformimino)-1-(5-phosphoribosyl)-imidazole-4-carboxamide. Phosphoribosyl-AMP + H2O <=> 5-(5-Phospho-D-ribosylaminoformimino)-1-(5-phosphoribosyl)-imidazole-4-carboxamide (R04037, EC 3.5.4.19). Catalysed by phosphoribosyl-AMP cyclohydrolase: hisI (HL652_08070).
4) 5-(5-Phospho-D-ribosylaminoformimino)-1-(5-phosphoribosyl)-imidazole-4-carboxamide <=> N-(5'-Phospho-D-1'-ribulosylformimino)-5-amino-1-(5''-phospho-D-ribosyl)-4-imidazolecarboxamide (R04640, EC 5.3.1.16). Catalysed by phosphoribosyl isomerase A: priA (HL652_04975).
5) N-(5'-Phospho-D-1'-ribulosylformimino)-5-amino-1-(5''-phospho-D-ribosyl)-4-imidazolecarboxamide => D-erythro-1-(Imidazol-4-yl)glycerol 3-phosphate. N-(5'-Phospho-D-1'-ribulosylformimino)-5-amino-1-(5''-phospho-D-ribosyl)-4-imidazolecarboxamide + L-Glutamine <=> D-erythro-1-(Imidazol-4-yl)glycerol 3-phosphate + 1-(5'-Phosphoribosyl)-5-amino-4-imidazolecarboxamide + L-Glutamate (R04558, EC 4.3.2.10). Catalysed by imidazole glycerol-phosphate synthase subunit HisF: hisF (HL652_08075); imidazole glycerol-phosphate synthase subunit HisH: hisH (HL652_04970).
6) D-erythro-1-(Imidazol-4-yl)glycerol 3-phosphate => 3-(Imidazol-4-yl)-2-oxopropyl phosphate. D-erythro-1-(Imidazol-4-yl)glycerol 3-phosphate <=> 3-(Imidazol-4-yl)-2-oxopropyl phosphate + H2O (R03457, EC 4.2.1.19). Catalysed by imidazoleglycerol-phosphate dehydratase: hisB (HL652_04965).
7) 3-(Imidazol-4-yl)-2-oxopropyl phosphate <=> L-Histidinol phosphate. L-Histidinol phosphate + 2-Oxoglutarate <=> 3-(Imidazol-4-yl)-2-oxopropyl phosphate + L-Glutamate (R03243, EC 2.6.1.9). Catalysed by histidinol-phosphate aminotransferase: HL652_04960, HL652_18680.
8) L-Histidinol phosphate => L-Histidinol. L-Histidinol phosphate + H2O <=> L-Histidinol + Orthophosphate (R03013, EC 3.1.3.15). Catalysed by histidinol-phosphatase: HL652_09410.
9) L-Histidinol => L-Histidinal. L-Histidinol + NAD+ <=> L-Histidinal + NADH + H+ (R03012, EC 1.1.1.23). Catalysed by histidinol dehydrogenase: hisD (HL652_07000).
10) L-Histidinal => L-Histidine. L-Histidinal + H2O + NAD+ <=> L-Histidine + NADH + H+ (R01163, EC 1.1.1.23). Catalysed by histidinol dehydrogenase: hisD.

## Further reactions
Imidazole-4-acetaldehyde => Imidazole-4-acetate. Imidazole-4-acetaldehyde + NAD+ + H2O <=> Imidazole-4-acetate + NADH + H+ (R04065, EC 1.2.1.3). Catalysed by aldehyde dehydrogenase (NAD+): HL652_08895, HL652_08970, HL652_16025.

## Modules complete in this genome
Histidine biosynthesis, PRPP => histidine (M00026)
